Organism: Pseudotamlana carrageenivorans. Proteins placed by automatic annotation (unreviewed entries).

Member: 3-deoxy-8-phosphooctulonate synthase (EC 2.5.1.55). Genes: C1A40_10525 (A0A2I7SN38)
  D-arabinose 5-phosphate + phosphoenolpyruvate + H2O = 3-deoxy-alpha-D-manno-2-octulosonate-8-phosphate + phosphate [RHEA:14053]

Pathway: lipopolysaccharide biosynthesis (bacterial outer membrane biogenesis) in Pseudotamlana carrageenivorans.
